Organism: Caldalkalibacillus thermarum TA2.A1, genome GCF_019856495.1 (Bacilli); 1 of 1 orthologous groups of one pathway present.

- Eda, 2-keto-3-deoxy-6-phosphogluconate aldolase (COG0800; EC 4.1.2.14): HUR95_RS16505 (WP_007506401.1, 215 aa)

Pathway or system: Entner-Doudoroff pathway.
